Pathway: Other glycan degradation - Chryseobacterium piperi
KEGG pathway cpip00511
Organism: Chryseobacterium piperi (Prokaryotes > Bacteria > Bacteroidota > Chryseobacterium)
Projected from a reference pathway through KEGG orthologs, so not all of it need apply to this organism.
Class: Metabolism > Glycan biosynthesis and metabolism

[Genes]
CJF12_04340: glycoside hydrolase family 2 [K01190; EC 3.2.1.23]
CJF12_04380: beta-galactosidase [K01190; EC 3.2.1.23]
CJF12_14735: beta-galactosidase [K01190; EC 3.2.1.23]
CJF12_04300: beta-N-acetylhexosaminidase [K12373; EC 3.2.1.52]
CJF12_07720: beta-N-acetylhexosaminidase [K12373; EC 3.2.1.52]
CJF12_07700: beta-mannosidase [K01192; EC 3.2.1.25]
CJF12_01405: alpha-L-fucosidase [K01206; EC 3.2.1.51]
CJF12_05915: alpha-L-fucosidase [K01206; EC 3.2.1.51]
CJF12_13200: alpha-L-fucosidase [K01206; EC 3.2.1.51]
CJF12_18755: alpha-L-fucosidase [K01206; EC 3.2.1.51]
CJF12_01340: hypothetical protein [K15923; EC 3.2.1.51]
CJF12_04345: alpha-L-fucosidase [K15923; EC 3.2.1.51]
CJF12_07715: glycosylasparaginase [K01444; EC 3.5.1.26]
CJF12_05685: glucosylceramidase [K01201; EC 3.2.1.45]
